Organism: Malus domestica
Source: MapMan bin assignment (PLAZA 5.0)

Systemic signalling (8):
MD15G1394300, MD15G1281800, MD15G1281900, MD08G1210400, MD03G1277900, MD11G1299800, MD08G1217600, MD02G1169400

Nitrate system (17):
MD02G1212400, MD03G1124900, MD03G1125000, MD06G1111900, MD06G1164900, MD06G1186000, MD07G1108600, MD09G1028900, MD11G1141700, MD11G1141800, MD13G1045700, MD13G1096700, MD14G1133200, MD14G1170300, MD14G1192200, MD16G1047300, MD17G1030600

Nitrate (3):
MD05G1081500, MD08G1172400, MD15G1357900

Ammonium (10):
MD01G1219500, MD07G1290500, MD09G1270600, MD13G1006600, MD13G1180400, MD14G1087500, MD14G1238700, MD16G1001400, MD16G1181300, MD17G1268700

Glutamate deamination (19):
MD07G1241100, MD10G1043700, MD05G1237100, MD13G1107100, MD01G1174400, MD15G1086100, MD00G1175700, MD04G1055700, MD15G1086200, MD17G1176900, MD10G1307200, MD12G1003600, MD00G1175600, MD06G1140900, MD04G1241400, MD06G1047200, MD14G1002500, MD00G1113900, MD09G1196200

Aspartate aminotransferase (6):
MD08G1060300, MD08G1117300, MD08G1117500, MD10G1091500, MD15G1096900, MD17G1264900

MapMan bin: Nutrient uptake > nitrogen assimilation
Identifier: 25.1
Parent bin: Nutrient uptake
Child terms with annotated genes: Nutrient uptake > nitrogen assimilation > systemic nitrogen signalling (8); Nutrient uptake > nitrogen assimilation > nitrate uptake system (17); Nutrient uptake > nitrogen assimilation > nitrate assimilation (3); Nutrient uptake > nitrogen assimilation > ammonium assimilation (10); Nutrient uptake > nitrogen assimilation > glutamate deamination (19); Nutrient uptake > nitrogen assimilation > aspartate aminotransferase (6)
